methylerythritol phosphate pathway I in Hypericibacter adhaerens
Subsystem of Hypericibacter-adhaerens (paromita98/RECONSTRUCTION-OF-GENOME-SCALE-METABOLIC-MODEL), a genome-scale metabolic model of Hypericibacter adhaerens. It holds 13 reactions and 5 genes.

1. CTP: 2-C-Methyl-D-erythritol 4-phosphate cytidylyltransferase, EC 2.7.7.60
   CTP + 2-C-methyl-D-erythritol4-phosphate <-> PPi + 4--cytidine5-diphospho-2-C-methyl-D-erythritol  (cytosol)
   Genes: NZ_CP042582_1_2512316_2511213

2. ATP:4-(Cytidine 5'-diphospho)-2-C-methyl-D-erythritol 2-phosphotransferase, EC 2.7.1.148
   ATP + 4--cytidine5-diphospho-2-C-methyl-D-erythritol -> H+ + ADP + 2-phospho-4--cytidine5-diphospho-2-C-methyl-D-erythritol  (cytosol)

3. 2-Phospho-4-(cytidine 5'-diphospho)-2-C-methyl-D-erythritol CMP-lyase (cyclizing), EC 4.6.1.12
   2-phospho-4--cytidine5-diphospho-2-C-methyl-D-erythritol -> CMP + 2-C-methyl-D-erythritol2-4-cyclodiphosphate  (cytosol)
   Genes: NZ_CP042582_1_2512316_2511213

4. 2C-methyl-D-erythritol 2,4 cyclodiphosphate dehydratase, EC 1.17.7.3
   H+ + NADH + 2-C-methyl-D-erythritol2-4-cyclodiphosphate -> H2O + NAD + 1-Hydroxy-2-methyl-2-butenyl 4-diphosphate  (cytosol)
   Genes: NZ_CP042582_1_4706323_4705265

5. isopentenyl-diphosphate:NAD(P)+ oxidoreductase, EC 1.17.7.4, 1.17.1.2
   H+ + NADPH + 1-Hydroxy-2-methyl-2-butenyl 4-diphosphate -> H2O + NADP + Isopentenyldiphosphate  (cytosol)
   Genes: NZ_CP042582_1_504912_503998

6. Isopentenyl-diphosphate delta3-delta2-isomerase, EC 5.3.3.2
   Isopentenyldiphosphate <-> DMAPP  (cytosol)

7. 1-hydroxy-2-methyl-2-(E)-butenyl 4-diphosphate reductase (dmpp), EC 1.17.7.4, 1.17.1.2
   H2O + NAD + DMAPP -> H+ + NADH + 1-Hydroxy-2-methyl-2-butenyl 4-diphosphate  (cytosol)
   Genes: NZ_CP042582_1_504912_503998

8. dimethyallyl diphosphate:NADP+ oxidoreductase, EC 1.17.7.4, 1.17.1.2
   H+ + NADPH + 1-Hydroxy-2-methyl-2-butenyl 4-diphosphate -> H2O + NADP + DMAPP  (cytosol)
   Genes: NZ_CP042582_1_504912_503998

9. isopentenyl-diphosphate:NAD+ oxidoreductase, EC 1.17.7.4, 1.17.1.2
   H+ + NADH + 1-Hydroxy-2-methyl-2-butenyl 4-diphosphate -> H2O + NAD + Isopentenyldiphosphate  (cytosol)
   Genes: NZ_CP042582_1_504912_503998

10. (E)-4-hydroxy-3-methylbut-2-enyl-diphosphate synthase, EC 1.17.7.3
   2 H+ + 2-C-methyl-D-erythritol2-4-cyclodiphosphate + 2 Reducedferredoxin -> H2O + 1-Hydroxy-2-methyl-2-butenyl 4-diphosphate + 2 Oxidizedferredoxin  (cytosol)
   Genes: NZ_CP042582_1_4706323_4705265

11. 1-Deoxy-D-xylulose-5-phosphate pyruvate-lyase (carboxylating), EC 2.2.1.7, 4.1.3.37
   H+ + Pyruvate + Glyceraldehyde3-phosphate -> CO2 + 1-deoxy-D-xylulose5-phosphate  (cytosol)
   Genes: NZ_CP042582_1_4208982_4207078

12. 1-Deoxy-D-xylulose-5-phosphate isomeroreductase, EC 1.1.1.267
   NADP + 2-C-methyl-D-erythritol4-phosphate <-> H+ + NADPH + 1-deoxy-D-xylulose5-phosphate  (cytosol)
   Genes: NZ_CP042582_1_491502_492551

13. Isopentenyl phosphate isomerase, EC 5.3.3.2
   Isopentenyl phosphate <-> DMAP  (cytosol)